Organism: Promineifilum breve (SeqCode). Proteins placed by automatic annotation (unreviewed entries).

Sub-pathway: AMP from ADP
Step 1 of 1: adenylate kinase (EC 2.7.4.3). Genes: adk (CFX0092_A3458, A0A160T558)
  AMP + ATP = 2 ADP [RHEA:12973]

Pathway: AMP biosynthesis via salvage pathway (purine metabolism) in Promineifilum breve (SeqCode).
